Organism: Homo sapiens

Predicted complexes listed under this subunit:
- ZNF622, [this subunit] [hu.MAP3]
- TCEAL1, ZUP1, [this subunit], KDM3A [hu.MAP]

Subunit: UHRF1